Response to heavy metals

Organism: Secale cereale
Source: Plant Reactome R-SCR-9618278; GO: response to abiotic stimulus (GO:0009628)

Inferred computationally, by protein orthology, from the curated rice pathway; names of forms and residue numbers follow that pathway's proteins.

Part of: Responses to stimuli: abiotic stimuli and stresses
Contains the pathways:
- Arsenic uptake and detoxification
- Response to Aluminum stress

Participating genes (sub-pathways included) (27): SECCE1Rv1G0008040, SECCE1Rv1G0027760, SECCE1Rv1G0043400, SECCE2Rv1G0066060, SECCE2Rv1G0121500, SECCE3Rv1G0194610, SECCE3Rv1G0200750, SECCE3Rv1G0200760, SECCE4Rv1G0217110, SECCE4Rv1G0248180, SECCE4Rv1G0251530, SECCE4Rv1G0251980, SECCE5Rv1G0310960, SECCE5Rv1G0343570, SECCE5Rv1G0353400, SECCE5Rv1G0353420, SECCE5Rv1G0371470, SECCE5Rv1G0371480, SECCE5Rv1G0372240, SECCE6Rv1G0378040, SECCE6Rv1G0378160, SECCE6Rv1G0409240, SECCE6Rv1G0452160, SECCE7Rv1G0462370, SECCE7Rv1G0463760, SECCE7Rv1G0494200, SECCE7Rv1G0508140